Pathway: Glycerophospholipid metabolism - Natronosalvus rutilus
KEGG pathway sawl00564
Organism: Natronosalvus rutilus (Prokaryotes > Archaea > Methanobacteriota > Natronosalvus)
The steps and any description are KEGG's general ones. This genome's genes are matched to them by orthology.
Class: Metabolism > Lipid metabolism

[Reactions]
  Phosphatidylserine => Phosphatidylethanolamine. Phosphatidylserine <=> Phosphatidylethanolamine + CO2 (R02055, EC 4.1.1.65). Catalysed by phosphatidylserine decarboxylase: NGM29_10075.
  sn-Glycero-3-phosphocholine => sn-Glycerol 3-phosphate + Choline. sn-Glycero-3-phosphocholine + H2O <=> Choline + sn-Glycerol 3-phosphate (R01030, EC 3.1.4.46). Catalysed by glycerophosphoryl diester phosphodiesterase: NGM29_02620, NGM29_05090, NGM29_14220.
  Glycerone phosphate => sn-Glycerol 1-phosphate. sn-Glycerol 1-phosphate + NAD+ <=> Glycerone phosphate + NADH + H+ (R05679, EC 1.1.1.261). Catalysed by glycerol-1-phosphate dehydrogenase [NAD(P)+]: NGM29_09575.
  sn-Glycerol 1-phosphate => 3-(O-Geranylgeranyl)-sn-glycerol 1-phosphate. Geranylgeranyl diphosphate + sn-Glycerol 1-phosphate <=> Diphosphate + 3-(O-Geranylgeranyl)-sn-glycerol 1-phosphate (R04158, EC 2.5.1.41). Catalysed by phosphoglycerol geranylgeranyltransferase: NGM29_17055.
  3-(O-Geranylgeranyl)-sn-glycerol 1-phosphate => 2,3-Bis-(O-geranylgeranyl)-sn-glycerol 1-phosphate. Geranylgeranyl diphosphate + 3-(O-Geranylgeranyl)-sn-glycerol 1-phosphate <=> Diphosphate + 2,3-Bis-(O-geranylgeranyl)-sn-glycerol 1-phosphate (R04520, EC 2.5.1.42). Catalysed by geranylgeranylglycerol-phosphate geranylgeranyltransferase: NGM29_16080.
  2,3-Bis-(O-geranylgeranyl)-sn-glycerol 1-phosphate => CDP-2,3-bis-(O-geranylgeranyl)-sn-glycerol. CTP + 2,3-Bis-(O-geranylgeranyl)-sn-glycerol 1-phosphate <=> Diphosphate + CDP-2,3-bis-(O-geranylgeranyl)-sn-glycerol (R08966, EC 2.7.7.67). Catalysed by CDP-2,3-bis-(O-geranylgeranyl)-sn-glycerol synthase: NGM29_12490.
  CDP-2,3-bis-(O-geranylgeranyl)-sn-glycerol => 2,3-Bis-(O-geranylgeranyl)-sn-glycero-1-phospho-L-serine. CDP-2,3-bis-(O-geranylgeranyl)-sn-glycerol + L-Serine <=> CMP + 2,3-Bis-(O-geranylgeranyl)-sn-glycero-1-phospho-L-serine (R10255, EC 2.7.8.38). Catalysed by archaetidylserine synthase: NGM29_16905.
  2,3-Bis-(O-geranylgeranyl)-sn-glycerol 1-phosphate => 2,3-Bis-(O-phytanyl)-sn-glycerol 1-phosphate. 2,3-Bis-(O-phytanyl)-sn-glycerol 1-phosphate + 8 NAD+ <=> 2,3-Bis-(O-geranylgeranyl)-sn-glycerol 1-phosphate + 8 NADH + 8 H+ (R10325, EC 1.3.1.101). Catalysed by digeranylgeranylglycerophospholipid reductase: NGM29_01025.
  2,3-Bis-(O-geranylgeranyl)-sn-glycerol 1-phosphate => 2,3-Bis-(O-phytanyl)-sn-glycerol 1-phosphate. 2,3-Bis-(O-phytanyl)-sn-glycerol 1-phosphate + 8 NADP+ <=> 2,3-Bis-(O-geranylgeranyl)-sn-glycerol 1-phosphate + 8 NADPH + 8 H+ (R10326, EC 1.3.1.101). Catalysed by digeranylgeranylglycerophospholipid reductase: NGM29_01025.
  2,3-Bis-(O-geranylgeranyl)-sn-glycerol 1-phosphate => 2,3-Bis-(O-phytanyl)-sn-glycerol 1-phosphate. 2,3-Bis-(O-phytanyl)-sn-glycerol 1-phosphate + Acceptor <=> 2,3-Bis-(O-geranylgeranyl)-sn-glycerol 1-phosphate + Reduced acceptor (R10331, EC 1.3.7.11). Catalysed by digeranylgeranylglycerophospholipid reductase: NGM29_01025.
  Glycerone phosphate => sn-Glycerol 1-phosphate. sn-Glycerol 1-phosphate + NADP+ <=> Glycerone phosphate + NADPH + H+ (R05680, EC 1.1.1.261). Catalysed by glycerol-1-phosphate dehydrogenase [NAD(P)+]: NGM29_09575.
  sn-Glycerol 3-phosphate <=> Glycerone phosphate. sn-Glycerol 3-phosphate + FAD <=> Glycerone phosphate + FADH2 (R00848, EC 1.1.5.3). Catalysed by glycerol-3-phosphate dehydrogenase: glpA (NGM29_09935); glycerol-3-phosphate dehydrogenase subunit B: glpB (NGM29_09940); glycerol-3-phosphate dehydrogenase subunit C: NGM29_09945.
  sn-Glycero-3-phosphoethanolamine => Ethanolamine + sn-Glycerol 3-phosphate. sn-Glycero-3-phosphoethanolamine + H2O <=> Ethanolamine + sn-Glycerol 3-phosphate (R01470, EC 3.1.4.46). Catalysed by glycerophosphoryl diester phosphodiesterase: NGM29_02620, NGM29_05090, NGM29_14220.
